SNARE interactions in vesicular transport - Pseudozyma flocculosa
KEGG pathway pfp04130
Organism: Pseudozyma flocculosa (Eukaryotes > Fungi > Basidiomycetes > Ustilaginomycetes)
The steps and any description are KEGG's general ones. This genome's genes are matched to them by orthology.
Class: Genetic Information Processing > Folding, sorting and degradation

[Interactions and regulation (reference wiring, genes placed by orthology)]
  PFL1_02217 [VAMP4] activates PFL1_06077 [STX1B_2_3].
  PFL1_02217 [VAMP4] activates the complex of PFL1_06756 [STX16] + PFL1_06679 [VTI1].
  PFL1_03694 [YKT6] activates the complex of PFL1_06679 [VTI1] + PFL1_06460 [STX8].
  PFL1_03712 [BET1] activates the complex of PFL1_02681 [SEC22] + PFL1_02473 [GOSR2] + PFL1_03307 [STX5].
  PFL1_02681 [SEC22] activates the complex of PFL1_05182 [SEC20] + PFL1_03511 [STX18].

[Genes]
  PFL1_06077: hypothetical protein [K08486]
  PFL1_06756: hypothetical protein [K08489]
  PFL1_03307: hypothetical protein [K08490]
  PFL1_03511: hypothetical protein [K08492]
  PFL1_06679: hypothetical protein [K08493]
  PFL1_01955: hypothetical protein [K08495]
  PFL1_02473: hypothetical protein [K08496]
  PFL1_05182: hypothetical protein [K08497]
  PFL1_06460: hypothetical protein [K08501]
  PFL1_03712: hypothetical protein [K08504]
  PFL1_02217: hypothetical protein [K08513]
  PFL1_00385: hypothetical protein [K08515]
  PFL1_03694: hypothetical protein [K08516]
  PFL1_02681: hypothetical protein [K08517]
